Pathway: Homologous recombination - Draconibacterium halophilum
KEGG pathway drc03440
Organism: Draconibacterium halophilum (Prokaryotes > Bacteria > Bacteroidota > Draconibacterium)
The steps and any description are KEGG's general ones. This genome's genes are matched to them by orthology.
Only part of this genome's gene assignments is listed here.
Class: Genetic Information Processing > Replication and repair

Homologous recombination (HR) is essential for the accurate repair of DNA double-strand breaks (DSBs), potentially lethal lesions. HR takes place in the late S-G2 phase of the cell cycle and involves the generation of a single-stranded region of DNA, followed by strand invasion, formation of a Holliday junction, DNA synthesis using the intact strand as a template, branch migration and resolution. It is investigated that RecA/Rad51 family proteins play a central role. The breast cancer susceptibility protein Brca2 and the RecQ helicase BLM (Bloom syndrome mutated) are tumor suppressors that maintain genome integrity, at least in part, through HR.

Genes:
* ruvC (G0Q07_03350): crossover junction endodeoxyribonuclease RuvC [K01159; EC 3.1.21.10]
* dnaB (G0Q07_06000): replicative DNA helicase [K02314; EC 5.6.2.3]
* G0Q07_03000: DNA primase [K02316; EC 2.7.7.101]
* polA (G0Q07_20020): DNA polymerase I [K02335; EC 2.7.7.7]
* dnaE (G0Q07_03820): DNA polymerase III subunit alpha [K02337; EC 2.7.7.7]
* G0Q07_10995: DNA polymerase III subunit alpha [K02337; EC 2.7.7.7]
* dnaN (G0Q07_16550): DNA polymerase III subunit beta [K02338; EC 2.7.7.7]
* holA (G0Q07_12915): DNA polymerase III subunit delta [K02340; EC 2.7.7.7]
* G0Q07_00615: DNA polymerase III subunit delta [K02341; EC 2.7.7.7]
* G0Q07_06865: 3'-5' exonuclease [K02342; EC 2.7.7.7]
* G0Q07_16545: 3'-5' exonuclease [K02342; EC 2.7.7.7]
* G0Q07_08630: DNA polymerase III subunit gamma/tau [K02343; EC 2.7.7.7]
* ssb (G0Q07_08950): single-stranded DNA-binding protein [K03111]
* G0Q07_15090: single-stranded DNA-binding protein [K03111]
* topB (G0Q07_09745): DNA topoisomerase III [K03169; EC 5.6.2.1]
* ruvB (G0Q07_01750): holliday junction DNA helicase RuvB [K03551; EC 5.6.2.4]
* recA (G0Q07_15265): recombination protein RecA [K03553]
* recO (G0Q07_00985): DNA repair protein RecO (recombination protein O) [K03584]
* recN (G0Q07_12395): DNA repair protein RecN (Recombination protein N) [K03631]
* recG (G0Q07_11615): ATP-dependent DNA helicase RecG [K03655; EC 5.6.2.4]
* priA (G0Q07_19530): primosomal protein N' (replication factor Y) (superfamily II helicase) [K04066; EC 5.6.2.4]
* recR (G0Q07_12890): recombination protein RecR [K06187]
* recJ (G0Q07_04385): single-stranded-DNA-specific exonuclease [K07462; EC 3.1.-.-]
